Organism: Sorghum bicolor
Source: SorghumCyc 1.0.1 (computationally predicted pathway/genome database)

Steps:
1. 2 monodehydroascorbate + NADPH => 2 L-ascorbate + NADP+ (EC 1.6.5.4)
   enzyme: monodehydroascorbate reductase, chloroplast precursor, putative, expressed, encoded by Sb02g011890.1 (SB02G011890.1), Sb02g011890.2 (SB02G011890.2), Sb02g011890.3 (SB02G011890.3), Sb07g003280.1 (SB07G003280.1), Sb07g003280.2 (SB07G003280.2), Sb07g003280.3 (SB07G003280.3), Sb07g003280.4 (SB07G003280.4), Sb07g024320.1 (SB07G024320.1), Sb04g030440.1 (SB04G030440.1), Sb04g030450.1 (SB04G030450.1)
   follows step 5
2. 2 L-ascorbate + H2O2 => 2 monodehydroascorbate + 2 H2O (EC 1.11.1.11)
   enzyme: OsAPx5 - Stromal Ascorbate Peroxidase encoding gene, expressed, encoded by Sb03g011010.1 (SB03G011010.1), Sb03g016083.1 (SB03G016083.1), Sb03g030300.1 (SB03G030300.1), Sb03g030990.1 (SB03G030990.1), Sb02g011470.1 (SB02G011470.1), Sb02g023586.1 (SB02G023586.1), Sb02g026876.1 (SB02G026876.1), Sb02g044020.1 (SB02G044020.1), Sb02g044060.1 (SB02G044060.1), Sb01g021213.1 (SB01G021213.1), Sb01g022175.1 (SB01G022175.1), Sb10g006220.1 (SB10G006220.1), Sb10g029700.1 (SB10G029700.1), Sb09g002200.1 (SB09G002200.1), Sb09g008035.1 (SB09G008035.1), Sb09g016155.1 (SB09G016155.1), Sb09g027090.1 (SB09G027090.1), Sb09g028220.1 (SB09G028220.1), Sb09g028890.1 (SB09G028890.1), Sb08g004880.1 (SB08G004880.1), Sb08g010852.1 (SB08G010852.1), Sb01g048520.1 (SB01G048520.1), Sb07g002270.1 (SB07G002270.1), Sb07g017185.1 (SB07G017185.1), Sb01g031145.1 (SB01G031145.1), Sb07g020556.1 (SB07G020556.1), Sb07g024880.1 (SB07G024880.1), Sb06g000430.1 (SB06G000430.1), Sb06g001970.1 (SB06G001970.1), Sb06g015310.1 (SB06G015310.1), Sb06g017080.1 (SB06G017080.1), Sb01g033215.1 (SB01G033215.1), Sb06g034250.1 (SB06G034250.1), Sb06g034250.2 (SB06G034250.2), Sb05g005160.1 (SB05G005160.1), Sb04g022560.1 (SB04G022560.1), Sb04g025160.1 (SB04G025160.1), Sb01g038640.1 (SB01G038640.1), Sb01g038740.1 (SB01G038740.1), Sb01g038760.1 (SB01G038760.1), Sb03g002795.1 (SB03G002795.1)
   follows step 4
3. 2 monodehydroascorbate => L-ascorbate + L-dehydro-ascorbate (spontaneous)
   follows step 5
4. L-dehydro-ascorbate + 2 glutathione => glutathione disulfide + L-ascorbate (EC 1.8.5.1)
   enzyme: glutathione dehydrogenase (ascorbate), encoded by Sb10g008310.3 (SB10G008310.3), Sb10g008310.2 (SB10G008310.2), Sb10g008310.1 (SB10G008310.1), Sb09g001700.1 (SB09G001700.1), Sb09g001690.1 (SB09G001690.1)
5. L-ascorbate + O2 => monodehydroascorbate + 2 H2O (EC 1.10.3.3)
   enzyme: L-ascorbate oxidase precursor, putative, expressed, encoded by Sb02g023140.1 (SB02G023140.1), Sb02g023150.1 (SB02G023150.1), Sb02g023160.1 (SB02G023160.1), Sb10g022430.1 (SB10G022430.1), Sb10g022440.1 (SB10G022440.1), Sb03g001450.1 (SB03G001450.1)
6. glutathione disulfide + NADPH + H+ => 2 glutathione + NADP+ (EC 1.8.1.7)
   enzyme: glutathione reductase, cytosolic, putative, expressed, encoded by Sb01g046260.1 (SB01G046260.1), Sb01g021980.1 (SB01G021980.1), Sb04g036870.1 (SB04G036870.1), Sb04g036870.2 (SB04G036870.2)
   follows step 4

Genes (66): Sb02g011890.1, Sb02g011890.2, Sb02g011890.3, Sb07g003280.1, Sb07g003280.2, Sb07g003280.3, Sb07g003280.4, Sb07g024320.1, Sb04g030440.1, Sb04g030450.1, Sb03g011010.1, Sb03g016083.1, Sb03g030300.1, Sb03g030990.1, Sb02g011470.1, Sb02g023586.1, Sb02g026876.1, Sb02g044020.1, Sb02g044060.1, Sb01g021213.1, Sb01g022175.1, Sb10g006220.1, Sb10g029700.1, Sb09g002200.1, Sb09g008035.1, Sb09g016155.1, Sb09g027090.1, Sb09g028220.1, Sb09g028890.1, Sb08g004880.1, Sb08g010852.1, Sb01g048520.1, Sb07g002270.1, Sb07g017185.1, Sb01g031145.1, Sb07g020556.1, Sb07g024880.1, Sb06g000430.1, Sb06g001970.1, Sb06g015310.1, Sb06g017080.1, Sb01g033215.1, Sb06g034250.1, Sb06g034250.2, Sb05g005160.1, Sb04g022560.1, Sb04g025160.1, Sb01g038640.1, Sb01g038740.1, Sb01g038760.1, Sb03g002795.1, Sb10g008310.3, Sb10g008310.2, Sb10g008310.1, Sb09g001700.1, Sb09g001690.1, Sb02g023140.1, Sb02g023150.1, Sb02g023160.1, Sb10g022430.1, Sb10g022440.1, Sb03g001450.1, Sb01g046260.1, Sb01g021980.1, Sb04g036870.1, Sb04g036870.2

Pathway name: ascorbate glutathione cycle

Identifier: PWY-2261
Synonyms: removal of H2O2; hydrogen peroxide detoxification
Pathway class: Other
Expected taxonomic range: Viridiplantae
Evidence: computational
